Protein translocation > endoplasmic reticulum > co-translational insertion system > SRP (signal recognition particle) complex > component SRP14
Setaria viridis, MapMan bin assignment (PLAZA 5.0)

Identifier: 23.3.1.1.4
Parent bin: Protein translocation > endoplasmic reticulum > co-translational insertion system > SRP (signal recognition particle) complex

Genes assigned to this bin (1):
- LOC117864093 (signal recognition particle 14 kDa protein)
